A KEGG organism pathway
Organism: Deinococcus deserti (Prokaryotes > Bacteria > Deinococcota > Deinococcus)
Genes are placed on KEGG's reference pathway by orthology. The organism may not use every step.

## Reaction sequence 1 (genes listed for only part of it)
(1) Propanoyl-CoA => (S)-Methylmalonyl-CoA. Reaction R01859. No gene is listed for this step.
(2) (S)-Methylmalonyl-CoA <=> (R)-Methylmalonyl-CoA. (R)-Methylmalonyl-CoA <=> (S)-Methylmalonyl-CoA (R02765, EC 5.1.99.1). Catalysed by methylmalonyl-CoA/ethylmalonyl-CoA epimerase: Deide_16310.
(3) (R)-Methylmalonyl-CoA <=> Succinyl-CoA (R00833, EC 5.4.99.2). Catalysed by methylmalonyl-CoA mutase: Deide_08100; methylmalonyl-CoA mutase, N-terminal domain: Deide_11350; methylmalonyl-CoA mutase, C-terminal domain: Deide_15650.

## Further reactions
* Oxaloacetate + Propanoyl-CoA <=> 2-Methylcitrate. 2-Methylcitrate + CoA <=> Propanoyl-CoA + Oxaloacetate + H2O (R00931, EC 2.3.3.5). Catalysed by 2-methylcitrate synthase: gltA (Deide_06150).
* (Z)-But-2-ene-1,2,3-tricarboxylate <=> (2S,3R)-3-Hydroxybutane-1,2,3-tricarboxylate. (2S,3R)-3-Hydroxybutane-1,2,3-tricarboxylate <=> (Z)-But-2-ene-1,2,3-tricarboxylate + H2O (R04425, EC 4.2.1.99). Catalysed by aconitate hydratase A / 2-methylisocitrate dehydratase: acn (Deide_07920).
* (2S,3R)-3-Hydroxybutane-1,2,3-tricarboxylate <=> Succinate. (2S,3R)-3-Hydroxybutane-1,2,3-tricarboxylate <=> Pyruvate + Succinate (R00409, EC 4.1.3.30). Catalysed by isocitrate/methylisocitrate lyase: Deide_11980.
* Propanoyl-CoA <=> Propionyladenylate. Propionyladenylate + CoA <=> AMP + Propanoyl-CoA (R00926, EC 6.2.1.1). Catalysed by acetyl-CoA synthetase: acsA (Deide_05990), acsA (Deide_23060).
* Propionyladenylate <=> Propanoate. ATP + Propanoate <=> Diphosphate + Propionyladenylate (R01354, EC 6.2.1.1). Catalysed by acetyl-CoA synthetase: acsA.
* Propanoyl phosphate <=> Propanoyl-CoA. Propanoyl-CoA + Orthophosphate <=> Propanoyl phosphate + CoA (R00921, EC 2.3.1.8). Catalysed by phosphate acetyltransferase: Deide_23230.
* Thiamin diphosphate + 2-Oxobutanoate => 2-(alpha-Hydroxypropyl)thiamine diphosphate. 2-Oxobutanoate + Thiamin diphosphate <=> 2-(alpha-Hydroxypropyl)thiamine diphosphate + CO2 (R10996, EC 1.2.4.4). Catalysed by 2-oxoisovalerate dehydrogenase E1 component subunit alpha: Deide_23440; 2-oxoisovalerate dehydrogenase E1 component subunit beta: Deide_23450.
* 2-(alpha-Hydroxypropyl)thiamine diphosphate + Enzyme N6-(lipoyl)lysine <=> Enzyme N6-(S-propyldihydrolipoyl)lysine + Thiamin diphosphate (R10997, EC 1.2.4.4). Catalysed by 2-oxoisovalerate dehydrogenase E1 component subunit alpha: Deide_23440; 2-oxoisovalerate dehydrogenase E1 component subunit beta: Deide_23450.
* Enzyme N6-(S-propyldihydrolipoyl)lysine => Enzyme N6-(dihydrolipoyl)lysine + Propanoyl-CoA. Propanoyl-CoA + Enzyme N6-(dihydrolipoyl)lysine <=> CoA + Enzyme N6-(S-propyldihydrolipoyl)lysine (R10998, EC 2.3.1.168). Catalysed by 2-oxoisovalerate dehydrogenase E2 component (dihydrolipoyl transacylase): Deide_23470.
* Enzyme N6-(dihydrolipoyl)lysine => Enzyme N6-(lipoyl)lysine. Enzyme N6-(dihydrolipoyl)lysine + NAD+ <=> Enzyme N6-(lipoyl)lysine + NADH + H+ (R07618, EC 1.8.1.4). Catalysed by dihydrolipoyl dehydrogenase: Deide_20540, Deide_22710.
* Propanoate <=> Propanoyl phosphate. ATP + Propanoate <=> ADP + Propanoyl phosphate (R01353, EC 2.7.2.1). Catalysed by acetate kinase: ackA (Deide_23220).
* Propenoyl-CoA => Propanoyl-CoA. Propanoyl-CoA + NADP+ <=> Propenoyl-CoA + NADPH + H+ (R00919, EC 1.3.1.-). Catalysed by acrylyl-CoA reductase (NADPH): putative NADPH:quinone reductase (Deide_11950).
* beta-Alanine <=> 3-Oxopropanoate. beta-Alanine + 2-Oxoglutarate <=> 3-Oxopropanoate + L-Glutamate (R00908, EC 2.6.1.19). Catalysed by 4-aminobutyrate aminotransferase: Deide_09040.
* Acetyl-CoA => Malonyl-CoA. ATP + Acetyl-CoA + HCO3- <=> ADP + Orthophosphate + Malonyl-CoA (R00742, EC 6.4.1.2). Catalysed by acetyl-CoA carboxylase, biotin carboxylase subunit: accC (Deide_03280); acetyl-CoA carboxylase carboxyl transferase subunit alpha: accA (Deide_01700); acetyl-CoA carboxylase carboxyl transferase subunit beta: Deide_01710; acetyl-CoA carboxylase biotin carboxyl carrier protein: accB (Deide_03290).
* Succinate <=> Succinyl-CoA. ATP + Succinate + CoA <=> ADP + Orthophosphate + Succinyl-CoA (R00405, EC 6.2.1.5). Catalysed by succinyl-CoA synthetase alpha subunit: Deide_11700; succinyl-CoA synthetase beta subunit: Deide_11710.
* 2-Hydroxybutanoic acid <=> 2-Oxobutanoate. 2-Hydroxybutanoic acid + NAD+ <=> 2-Oxobutanoate + NADH + H+ (R01000, EC 1.1.1.27). Catalysed by L-lactate dehydrogenase: ldh (Deide_22290).
* Glycerone phosphate => Methylglyoxal. Glycerone phosphate <=> Methylglyoxal + Orthophosphate (R01016, EC 4.2.3.3). Catalysed by methylglyoxal synthase: mgsA (Deide_20080).

Name of this pathway: Propanoate metabolism - Deinococcus deserti
KEGG pathway ddr00640
Class: Metabolism > Carbohydrate metabolism
